Organism: Chenopodium quinoa
Source: MapMan bin assignment (MapMan store resource 546)

Copper-containing amine oxidase (6):
aur62033611-ra, aur62027289-ra, aur62038612-ra, aur62007449-ra, aur62027285-ra, aur62024020-ra

FAD-dependent oxidase activities (12):
aur62004754-ra, aur62008223-ra, aur62009403-ra, aur62015169-ra, aur62017621-ra, aur62023086-ra, aur62027508-ra, aur62030976-ra, aur62030977-ra, aur62030978-ra, aur62033975-ra, aur62037500-ra

MapMan bin: Polyamine metabolism > polyamine degradation
Identifier: 8.5
Parent bin: Polyamine metabolism
Child terms with annotated genes: Polyamine metabolism > polyamine degradation > copper-containing amine oxidase (CuAO) (6); Polyamine metabolism > polyamine degradation > FAD-dependent polyamine oxidase activities (12)
